Organism: Anaerostipes rhamnosivorans. Proteins placed by automatic annotation (unreviewed entries).

Sub-pathway: acetyl-CoA from acetate
Step 1 of 2: acetate kinase (EC 2.7.2.1). Genes: ackA (AR1Y2_2327, A0A4P8IFT2)
  acetate + ATP = acetyl phosphate + ADP [RHEA:11352]

Pathway: acetyl-CoA biosynthesis (metabolic intermediate biosynthesis) in Anaerostipes rhamnosivorans.
